Glycerophospholipid metabolism in Gordonia namibiensis NBRC 108229

Class: Membrane lipid metabolism. Proteins placed by automatic annotation (unreviewed entries).

Member: glycerol-3-phosphate dehydrogenase [NAD(P)(+)] (EC 1.1.1.94); glycerol-3-phosphate dehydrogenase (NAD(+)) (EC 1.1.1.8). Genes: gpsA (GONAM_09_01090, K6VTA2)
  sn-glycerol 3-phosphate + NAD(+) = dihydroxyacetone phosphate + NADH + H(+) [RHEA:11092]
  sn-glycerol 3-phosphate + NADP(+) = dihydroxyacetone phosphate + NADPH + H(+) [RHEA:11096]
